L-tryptophan biosynthesis in Anseongella ginsenosidimutans

Class: Amino-acid biosynthesis. Proteins placed by automatic annotation (unreviewed entries).

Sub-pathway: L-tryptophan from chorismate
Step 2 of 5: anthranilate phosphoribosyltransferase (EC 2.4.2.18). Genes: trpD (EDD80_104194, A0A4R3KSL0)
  N-(5-phospho-beta-D-ribosyl)anthranilate + diphosphate = 5-phospho-alpha-D-ribose 1-diphosphate + anthranilate [RHEA:11768]
Step 3 of 5: phosphoribosylanthranilate isomerase (EC 5.3.1.24). Genes: trpF (EDD80_104195, A0A4R3KS21)
  N-(5-phospho-beta-D-ribosyl)anthranilate = 1-(2-carboxyphenylamino)-1-deoxy-D-ribulose 5-phosphate [RHEA:21540]
Step 4 of 5: indole-3-glycerol-phosphate synthase (EC 4.1.1.48). Genes: trpC (EDD80_11187, A0A4R3KNF0)
  1-(2-carboxyphenylamino)-1-deoxy-D-ribulose 5-phosphate + H(+) = (1S,2R)-1-C-(indol-3-yl)glycerol 3-phosphate + CO2 + H2O [RHEA:23476]
Step 5 of 5: tryptophan synthase (EC 4.2.1.20). Genes: trpA (EDD80_104197, A0A4R3KSR9), trpB (EDD80_104196, A0A4R3KU47)
  (1S,2R)-1-C-(indol-3-yl)glycerol 3-phosphate + L-serine = D-glyceraldehyde 3-phosphate + L-tryptophan + H2O [RHEA:10532]
